Alternate Carbon Metabolism in Clostridium caminithermale DSM 15212
Subsystem of EMBL GEMs Clostridium caminithermale DSM 15212, a genome-scale metabolic model of Clostridium caminithermale DSM 15212. It holds 76 reactions and 68 genes.
The model file names no subsystems; reactions are grouped by the subsystem or pathway that their identifiers have in BiGG, VMH, KEGG or MetaCyc, so a group may be only a fragment of its pathway.

1. 5-dehydro-D-gluconate reductase (5DGLCNR), EC 1.1.1.69
   5-Dehydro-D-gluconate + H+ + Nicotinamide adenine dinucleotide phosphate - reduced ⇌ D-Gluconate + Nicotinamide adenine dinucleotide phosphate  (cytosol)
   Genes: WP_073149161.1

2. Arbutin 6-phosphate glucohydrolase (AB6PGH), EC 3.2.1.86
   Arbutin 6-phosphate + H2O → D-Glucose 6-phosphate + Hydroquinone  (cytosol)
   Genes: WP_073153212.1

3. Phosphoglucomutase (PGMT), EC 5.4.2.5
   D-Glucose 1-phosphate ⇌ D-Glucose 6-phosphate  (cytosol)
   Genes: WP_073152574.1

4. Acetyl-CoA:acetoacetyl-CoA transferase (ACACCT), EC 2.8.3.8
   Acetoacetate + Acetyl-CoA → Acetoacetyl-CoA + Acetate  (cytosol)
   Genes: WP_073150277.1 and WP_073150280.1

5. N-acetylmuramate 6-phosphate hydrolase (ACM6PH), EC 4.2.1.126
   N-acetylmuramate 6-phosphate + H2O → N-Acetyl-D-glucosamine 6-phosphate + D-Lactate  (cytosol)
   Genes: WP_073153225.1

6. N-acetylglucosamine-6-phosphate deacetylase (AGDC), EC 3.5.1.25
   N-Acetyl-D-glucosamine 6-phosphate + H2O → Acetate + D-Glucosamine 6-phosphate  (cytosol)
   Genes: WP_073149781.1

7. Glucosamine-6-phosphate deaminase (G6PDA), EC 3.5.99.6
   D-Glucosamine 6-phosphate + H2O → D-Fructose 6-phosphate + Ammonium  (cytosol)
   Genes: WP_073149712.1 or WP_073149763.1

8. Mannose-6-phosphate isomerase (MAN6PI), EC 5.3.1.8
   D-Mannose 6-phosphate ⇌ D-Fructose 6-phosphate  (cytosol)
   Genes: WP_073146447.1 or WP_073148300.1

9. N-acetylmannosamine 6-phosphate epimerase (AMANAPEr), EC 5.1.3.9
   N-Acetyl-D-mannosamine 6-phosphate ⇌ N-Acetyl-D-glucosamine 6-phosphate  (cytosol)

10. Alcohol dehydrogenase (glycerol) (ALCD19), EC 1.1.1.72
   D-Glyceraldehyde + H+ + Nicotinamide adenine dinucleotide - reduced ⇌ Glycerol + Nicotinamide adenine dinucleotide  (cytosol)
   Genes: WP_073146637.1 and WP_073153507.1

11. Glycerol kinase (GLYK), EC 2.7.1.30
   ATP + Glycerol → ADP + Glycerol 3-phosphate + H+  (cytosol)
   Genes: WP_073150437.1

12. Glycerol-3-phosphate dehydrogenase (NADP) (G3PD2), EC 1.1.1.94
   Glycerol 3-phosphate + Nicotinamide adenine dinucleotide phosphate ⇌ Dihydroxyacetone phosphate + H+ + Nicotinamide adenine dinucleotide phosphate - reduced  (cytosol)
   Genes: WP_073152251.1

13. Alkaline phosphatase (ALKP), EC 3.1.3.2
   Dihydroxyacetone phosphate + H2O → Dihydroxyacetone + Phosphate  (cytosol)
   Genes: WP_073148212.1

14. Tagatose-bisphosphate aldolase (TGBPA), EC 4.1.2.40
   D-Tagatose 1,6-biphosphate ⇌ Dihydroxyacetone phosphate + Glyceraldehyde 3-phosphate  (cytosol)

15. Alcohol dehydrogenase (butanol) (ALCD4), EC 1.1.1, 1.1.1.-
   Nicotinamide adenine dinucleotide + Butanol ⇌ Butanal + H+ + Nicotinamide adenine dinucleotide - reduced  (cytosol)

16. Allantoate amidohydrolase (ALLTAMH), EC 3.5.3.9
   Allantoate + 2 H+ + 2 H2O → CO2 + 2 Ammonium + (-)-Ureidoglycolate  (cytosol)

17. Altronate hydrolase (ALTRH), EC 4.2.1.7
   D-Altronate → 2-Dehydro-3-deoxy-D-gluconate + H2O  (cytosol)
   Genes: WP_073149183.1

18. 2-dehydro-3-deoxygluconokinase (DDGLK), EC 2.7.1.45
   2-Dehydro-3-deoxy-D-gluconate + ATP → 2-Dehydro-3-deoxy-D-gluconate 6-phosphate + ADP + H+  (cytosol)
   Genes: WP_073152362.1 or WP_073152774.1

19. N-acetyl-D-mannosamine kinase (AMANK), EC 2.7.1.60
   N-Acetyl-D-mannosamine + ATP → N-Acetyl-D-mannosamine 6-phosphate + ADP + H+  (cytosol)
   Genes: WP_073146850.1

20. L-fucose isomerase (ARABDI), EC 5.3.1.3
   D Arabinose ⇌ D-Ribulose  (cytosol)
   Genes: WP_073146247.1

21. Arginine deiminase (ARGDr), EC 3.5.3.6
   L-Arginine + H2O → L-Citrulline + Ammonium  (cytosol)
   Genes: WP_073146713.1

22. 6-phospho-beta-glucosidase (BGLA1)
   H2O + 6pgg c → D-Glucose 6-phosphate + D-Glucose  (cytosol)
   Genes: WP_073153212.1

23. Xylose isomerase (XYLI2), EC 5.3.1.5
   D-Glucose ⇌ D-Fructose  (cytosol)

24. Hexokinase (D-fructose:ATP) (HEX7), EC 2.7.1.4
   ATP + D-Fructose → ADP + D-Fructose 6-phosphate + H+  (cytosol)

25. Acetyl-CoA:butyrate-CoA transferase (BUTCT), EC 2.8.3.8
   Acetyl-CoA + Butyrate (n-C4:0) → Acetate + Butanoyl-CoA  (cytosol)
   Genes: WP_073150277.1 and WP_073150280.1

26. 3,5-cyclic-nucleotide phosphodiesterase (CDGUNPD)
   H2O + Cyclic diguanosine monophosphate → H+ + 5-Phosphoguanylyl(3->5)guanosine  (cytosol)
   Genes: WP_073146256.1 or WP_073146323.1 or WP_073146550.1 or WP_073149418.1 or WP_073152976.1 or WP_073153759.1 or WP_084112099.1

27. Deoxyribokinase (DRBK), EC 2.7.1.15
   ATP + Deoxyribose → 2-Deoxy-D-ribose 5-phosphate + ADP + H+  (cytosol)
   Genes: WP_073146779.1 or WP_073152083.1 or WP_073152774.1

28. Deoxyribose-phosphate aldolase (DRPA), EC 4.1.2.4
   2-Deoxy-D-ribose 5-phosphate → Acetaldehyde + Glyceraldehyde 3-phosphate  (cytosol)
   Genes: WP_073149720.1

29. Phosphopentomutase 2 (deoxyribose) (PPM2), EC 5.4.2.7
   2-Deoxy-D-ribose 1-phosphate ⇌ 2-Deoxy-D-ribose 5-phosphate  (cytosol)
   Genes: WP_073146331.1

30. Beta-fructofuranosidase (FFSD), EC 3.2.1.26
   H2O + Sucrose 6-phosphate → D-Fructose + D-Glucose 6-phosphate  (cytosol)
   Genes: WP_073148149.1

31. A-galactosidase (melibiose) (GALS3), EC 3.2.1.22
   H2O + Melibiose → D-Galactose + D-Glucose  (cytosol)

32. Galactokinase (GALKr), EC 2.7.1.6
   ATP + D-Galactose ⇌ ADP + Alpha-D-Galactose 1-phosphate + H+  (cytosol)
   Genes: WP_073149087.1

33. UDPglucose--hexose-1-phosphate uridylyltransferase (UGLT), EC 2.7.7.12
   Alpha-D-Galactose 1-phosphate + UDPglucose ⇌ D-Glucose 1-phosphate + UDPgalactose  (cytosol)

34. UDPglucose 4-epimerase (UDPG4E), EC 5.1.3.2
   UDPglucose ⇌ UDPgalactose  (cytosol)
   Genes: WP_073146464.1 or WP_073146960.1 or WP_073146985.1 or WP_073148163.1 or WP_073149085.1

35. Galactitol-1-phosphate dehydrogenase (GLTPD), EC 1.1.1.251, 1.1.1.
   Galactitol 1-phosphate + Nicotinamide adenine dinucleotide ⇌ H+ + Nicotinamide adenine dinucleotide - reduced + D-Tagatose 6-phosphate  (cytosol)

36. Phosphofructokinase (PFK_2), EC 2.7.1.56
   ATP + D-Tagatose 6-phosphate → ADP + H+ + D-Tagatose 1,6-biphosphate  (cytosol)
   Genes: WP_073149767.1 or WP_073153292.1

37. Glucuronate isomerase (D-glucuronate) (GUI1), EC 5.3.1.12
   D-Glucuronate ⇌ D-Fructuronate  (cytosol)
   Genes: WP_073149185.1

38. Mannonate oxidoreductase (MANAO), EC 1.1.1.57
   D-Mannonate + Nicotinamide adenine dinucleotide ⇌ D-Fructuronate + H+ + Nicotinamide adenine dinucleotide - reduced  (cytosol)

39. Glucuronate isomerase (D-galacturonate) (GUI2), EC 5.3.1.12
   D-Galacturonate ⇌ D-Tagaturonate  (cytosol)
   Genes: WP_073149185.1

40. Tagaturonate reductase (TAGURr), EC 1.1.1.58
   D-Altronate + Nicotinamide adenine dinucleotide ⇌ H+ + Nicotinamide adenine dinucleotide - reduced + D-Tagaturonate  (cytosol)
   Genes: WP_073149181.1

41. Hydroxypyruvate isomerase (HPYRI), EC 5.3.1.22
   Hydroxypyruvate ⇌ 2-Hydroxy-3-oxopropanoate  (cytosol)

42. Hydroxypyruvate reductase (NADH) (HPYRRx), EC 1.1.1.81
   H+ + Hydroxypyruvate + Nicotinamide adenine dinucleotide - reduced → (R)-Glycerate + Nicotinamide adenine dinucleotide  (cytosol)
   Genes: WP_073150361.1 or WP_073152264.1

43. Acetyl-CoA:hexanoate-CoA transferase (HXCT), EC 2.8.3.8
   Acetyl-CoA + Hexanoate (n-C6:0) → Acetate + Hexanoyl-CoA (n-C6:0CoA)  (cytosol)
   Genes: WP_073150277.1 and WP_073150280.1

44. Ketoinositol reductase (INOSR)
   Myo-Inositol + Nicotinamide adenine dinucleotide phosphate ⇌ H+ + Nicotinamide adenine dinucleotide phosphate - reduced + 2-Inosose  (cytosol)
   Genes: WP_073149173.1

45. B-galactosidase (LACZ), EC 3.2.1.23
   H2O + Lactose → D-Galactose + D-Glucose  (cytosol)
   Genes: WP_073150556.1

46. Lacaldehyde reductase (S-propane-1,2-diol forming) (LCARS), EC 1.1.1.77
   H+ + L-Lactaldehyde + Nicotinamide adenine dinucleotide - reduced ⇌ (S)-Propane-1,2-diol + Nicotinamide adenine dinucleotide  (cytosol)
   Genes: WP_073146637.1

47. Methylisocitrate lyase (MCITL2), EC 4.1.3.30
   Methylisocitrate ⇌ Pyruvate + Succinate  (cytosol)

48. 3-oxoacid CoA-transferase (Succinyl-CoA: 3-methylbutanoate) (OCOAT2r)
   Succinyl-CoA + 3-Methylbutanoic acid ⇌ Succinate + Isovaleryl-CoA  (cytosol)
   Genes: WP_073153451.1 or WP_084111825.1

49. 4-methyl-2-oxopentaoate dehydrogenase (ferredoxin) (VOR1b)
   4-Methyl-2-oxopentanoate + Coenzyme A + Ferredoxin (oxidized form 4:2) ⇌ CO2 + H+ + Isovaleryl-CoA + Ferredoxin (reduced form 4:2)  (cytosol)
   Genes: WP_073150621.1 and WP_073150624.1 and WP_073150627.1 and WP_073150629.1

50. Pyruvate synthase (POR3b)
   2-Oxobutanoate + Coenzyme A + Ferredoxin (oxidized form 4:2) ⇌ CO2 + H+ + Propanoyl-CoA + Ferredoxin (reduced form 4:2)  (cytosol)
   Genes: WP_073150621.1 and WP_073150624.1 and WP_073150627.1 and WP_073150629.1

51. 3-methyl-2-oxobutanoate dehydrogenase (ferredoxin) (VOR2b)
   3-Methyl-2-oxobutanoate + Coenzyme A + Ferredoxin (oxidized form 4:2) ⇌ CO2 + H+ + Isobutyryl-CoA + Ferredoxin (reduced form 4:2)  (cytosol)
   Genes: WP_073150621.1 and WP_073150624.1 and WP_073150627.1 and WP_073150629.1

52. 3-methyl-2-oxopentanoate dehydrogenase (ferredoxin) (VOR3b)
   (S)-3-Methyl-2-oxopentanoate + Coenzyme A + Ferredoxin (oxidized form 4:2) ⇌ CO2 + H+ + 2-Methylbutanoyl-CoA + Ferredoxin (reduced form 4:2)  (cytosol)
   Genes: WP_073150621.1 and WP_073150624.1 and WP_073150627.1 and WP_073150629.1

53. 2-methylcitrate synthase (MCITS), EC 2.3.3.5
   H2O + Oxaloacetate + Propanoyl-CoA → 2-Methylcitrate + Coenzyme A + H+  (cytosol)
   Genes: WP_084112102.1

54. Propanoyl-CoA: succinate CoA-transferase (PPCSCT), EC 2.8.3.1
   Propanoyl-CoA + Succinate → Propionate (n-C3:0) + Succinyl-CoA  (cytosol)
   Genes: WP_073148531.1 or WP_073151628.1

55. Acetate-CoA ligase (ADP-forming) (ACCOAL), EC 6.2.1.13
   ATP + Coenzyme A + Propionate (n-C3:0) → ADP + Phosphate + Propanoyl-CoA  (cytosol)

56. Phosphate acetyltransferase (PTA2), EC 2.3.1.8
   Phosphate + Propanoyl-CoA → Coenzyme A + Propanoyl phosphate  (cytosol)

57. Propionate kinase (PPAKr), EC 2.7.2.15
   ADP + Propanoyl phosphate ⇌ ATP + Propionate (n-C3:0)  (cytosol)
   Genes: WP_073148967.1

58. Methylmalonyl-CoA mutase (MMM2), EC 5.4.99.2
   Succinyl-CoA → (R)-Methylmalonyl-CoA  (cytosol)
   Genes: WP_073148533.1 and WP_073148535.1

59. Methylmalonyl-CoA epimerase (MME), EC 5.1.99.1
   (R)-Methylmalonyl-CoA ⇌ (S)-Methylmalonyl-CoA  (cytosol)
   Genes: WP_073148539.1

60. Methylmalonyl-CoA decarboxylase (MMCD), EC 4.1.1.9
   H+ + (S)-Methylmalonyl-CoA → CO2 + Propanoyl-CoA  (cytosol)

61. D-mannonate hydrolyase (MNNH), EC 4.2.1.8
   D-Mannonate → 2-Dehydro-3-deoxy-D-gluconate + H2O  (cytosol)
   Genes: WP_073149159.1

62. 2-Oxobutanoate formate lyase (OBTFL), EC 2.3.1.54
   2-Oxobutanoate + Coenzyme A → Formate + Propanoyl-CoA  (cytosol)
   Genes: WP_073148254.1 or (WP_073148254.1 and WP_073148376.1)

63. Phosphoglycolate phosphatase (PGLYCP), EC 3.1.3.18
   2-Phosphoglycolate + H2O → Glycolate + Phosphate  (cytosol)
   Genes: WP_073147618.1 or WP_073152737.1

64. Phosphomannomutase (PMANM), EC 5.4.2.8
   D-Mannose 1-phosphate ⇌ D-Mannose 6-phosphate  (cytosol)
   Genes: WP_073147060.1

65. Phosphopentomutase (PPM), EC 5.4.2, 5.4.2.2, 5.4.2.7
   Alpha-D-Ribose 1-phosphate ⇌ Alpha-D-Ribose 5-phosphate  (cytosol)
   Genes: WP_073146331.1

66. Ribokinase (RBK), EC 2.7.1.15
   ATP + D-Ribose → ADP + H+ + Alpha-D-Ribose 5-phosphate  (cytosol)
   Genes: WP_073146779.1 or WP_073152083.1 or WP_073152774.1

67. Sucrose hydrolyzing enzyme (SUCR), EC 3.2.1.48
   H2O + Sucrose → D-Fructose + D-Glucose  (cytosol)
   Genes: WP_073148149.1

68. Xylose isomerase (XYLI1), EC 5.3.1.5
   D-Xylose ⇌ D-Xylulose  (cytosol)

69. Xylulokinase (XYLK), EC 2.7.1.17
   ATP + D-Xylulose → ADP + H+ + D-Xylulose 5-phosphate  (cytosol)

70. Amylomaltase (maltotriose) (AMALT1), EC 2.4.1.25
   Maltose + Maltotriose → D-Glucose + Maltotetraose  (cytosol)
   Genes: WP_073147330.1

71. Amylomaltase (maltotetraose) (AMALT2), EC 2.4.1.25
   Maltose + Maltotetraose → D-Glucose + Maltopentaose  (cytosol)
   Genes: WP_073147330.1

72. Amylomaltase (maltopentaose) (AMALT3), EC 2.4.1.25
   Maltose + Maltopentaose → D-Glucose + Maltohexaose  (cytosol)
   Genes: WP_073147330.1

73. Amylomaltase (maltohexaose) (AMALT4), EC 2.4.1.25
   Maltose + Maltohexaose → D-Glucose + Maltoheptaose  (cytosol)
   Genes: WP_073147330.1

74. Maltooligosyltrehalose synthase (maltopentaose) (MOTS2)
   Maltopentaose → Maltotriosyltrehalose  (cytosol)

75. Maltooligosyltrehalose trehalohydrolase (maltotriosyltrehalose) (MOTH2)
   H2O + Maltotriosyltrehalose → Maltotriose + Trehalose  (cytosol)

76. Maltose trehalose isomerase (MTI), EC 5.4.99.16
   Trehalose ⇌ Maltose  (cytosol)

Genes: WP_073149161.1, WP_073153212.1, WP_073150277.1, WP_073150280.1, WP_073153225.1, WP_073149781.1, WP_073146637.1, WP_073153507.1, WP_073148212.1, WP_073149183.1, WP_073147330.1, WP_073146850.1, WP_073146247.1, WP_073146713.1, WP_073146256.1, WP_073146323.1, WP_073146550.1, WP_073149418.1, WP_073152976.1, WP_073153759.1, WP_084112099.1, WP_073152362.1, WP_073152774.1, WP_073146779.1, WP_073152083.1, WP_073149720.1, WP_073148149.1, WP_073152251.1, WP_073149712.1, WP_073149763.1, WP_073149087.1, WP_073150437.1, WP_073149185.1, WP_073150361.1, WP_073152264.1, WP_073149173.1, WP_073150556.1, WP_073146447.1, WP_073148300.1, WP_084112102.1, WP_073148539.1, WP_073148533.1, WP_073148535.1, WP_073149159.1, WP_073148254.1, WP_073148376.1, WP_073153451.1, WP_084111825.1, WP_073149767.1, WP_073153292.1, WP_073147618.1, WP_073152737.1, WP_073152574.1, WP_073147060.1, WP_073150621.1, WP_073150624.1, WP_073150627.1, WP_073150629.1, WP_073148967.1, WP_073148531.1, WP_073151628.1, WP_073146331.1, WP_073149181.1, WP_073146464.1, WP_073146960.1, WP_073146985.1, WP_073148163.1, WP_073149085.1